# Zpz_sc00957.1.g00070.1.sm.mk targets

Organism: Zoysia pacifica
Source: PlantRegMap
Method: promoter motif matches that lie in conserved elements or pass the FunTFBS conservation filter

Targets with a functional binding site (FunTFBS) (8):
Zpz_sc00020.1.g00390.1.am.mk, Zpz_sc00031.1.g00630.1.sm.mk, Zpz_sc00464.1.g00230.1.am.mk, Zpz_sc00527.1.g00140.1.sm.mkhc, Zpz_sc00527.1.g00150.1.am.mk, Zpz_sc00569.1.g00130.1.am.mkhc, Zpz_sc00707.1.g00140.1.am.mk, Zpz_sc01827.1.g00010.1.am.mk

Targets with a motif in a conserved element (46):
Zpz_sc03144.1.g00040.1.am.mk, Zpz_sc00079.1.g00600.1.sm.mk, Zpz_sc02693.1.g00100.1.sm.mk, Zpz_sc02078.1.g00020.1.am.mk, Zpz_sc01430.1.g00110.1.sm.mkhc, Zpz_sc03886.1.g00030.1.sm.mk, Zpz_sc04884.1.g00010.1.sm.mk, Zpz_sc00171.1.g00360.1.sm.mkhc, Zpz_sc04191.1.g00020.1.sm.mk, Zpz_sc00036.1.g00540.1.sm.mk, Zpz_sc02804.1.g00010.1.es.mkhc, Zpz_sc00854.1.g00280.1.am.mk, Zpz_sc01489.1.g00150.1.am.mk, Zpz_sc02693.1.g00110.1.sm.mk, Zpz_sc00526.1.g00250.1.am.mk, Zpz_sc02275.1.g00070.1.am.mkhc, Zpz_sc02319.1.g00090.1.sm.mk, Zpz_sc00934.1.g00120.1.am.mk, Zpz_sc00079.1.g00610.1.sm.mk, Zpz_sc01572.1.g00130.1.es.mkhc, Zpz_sc00687.1.g00020.1.am.mk, Zpz_sc00730.1.g00310.1.sm.mkhc, Zpz_sc01533.1.g00110.1.am.mk, Zpz_sc00811.1.g00150.1.sm.mk, Zpz_sc00168.1.g00490.1.am.mkhc,
Zpz_sc00426.1.g00050.1.am.mk, Zpz_sc00026.1.g00900.1.sm.mkhc, Zpz_sc00005.1.g00350.1.sm.mkhc, Zpz_sc01248.1.g00090.1.sm.mk, Zpz_sc02277.1.g00080.1.es.mkhc, Zpz_sc03852.1.g00020.1.sm.mkhc, Zpz_sc00368.1.g00330.1.am.mk, Zpz_sc00700.1.g00150.1.am.mk, Zpz_sc02958.1.g00060.1.am.mkhc, Zpz_sc01102.1.g00060.1.sm.mk, Zpz_sc00281.1.g00220.1.sm.mkhc, Zpz_sc00152.1.g00100.1.am.mk, Zpz_sc00248.1.g00030.1.es.mkhc, Zpz_sc02078.1.g00030.1.am.mk, Zpz_sc00393.1.g00240.1.sm.mk, Zpz_sc00015.1.g01060.1.am.mk, Zpz_sc03683.1.g00010.1.sm.mkhc, Zpz_sc00245.1.g00110.1.sm.mkhc, Zpz_sc03798.1.g00050.1.am.mk, Zpz_sc01292.1.g00080.1.am.mk, Zpz_sc02955.1.g00050.1.am.mk
